Organism: Oryza brachyantha
Source: PlantRegMap (part 1 of 2)
Method: promoter motif matches that lie in conserved elements or pass the FunTFBS conservation filter

Targets with a functional binding site (FunTFBS) (667):
OB04G14390, OB08G22420, OB01G34630, OB06G20580, OB06G25330, OB12G18580, OB02G25910, OB04G17440, OB02G20250, OB03G10350, OB07G10650, EPlOBRG00000001609, OB04G11210, OB02G14380, OB02G23180, OB03G11690, OB04G17950, OB08G29290, OB04G34130, OB10G15140, OB07G17530, OB07G27280, OB04G27820, OB02G33940, OB03G23540,
OB05G22690, OB09G15260, OB05G15040, OB03G31770, OB07G32940, OB01G27080, OB03G47300, OB08G12860, OB03G38400, OB09G18570, OB07G17750, OB03G26400, OB06G33840, OB05G22920, OB09G15780, OB05G31500, OB07G12010, OB03G19990, OB11G22520, OB06G15030, OB07G27020, OB03G16330, OB03G41910, OB11G24920, OB01G45820,
OB07G17930, OB03G25260, OB08G19150, OB03G22670, EPlOBRG00000000111, OB11G22250, OB09G24040, OB03G24240, OB02G21350, OB12G14950, OB02G25430, OB03G24760, OB01G26110, OB02G27190, OB01G42740, OB10G26770, OB01G10270, OB01G32600, OB03G24300, OB11G18160, OB01G46180, OB10G26700, OB07G10450, OB02G23580, OB01G54500,
OB05G31240, OB06G25700, OB01G35580, OB02G29760, OB03G30180, OB07G30960, OB02G24490, OB02G10010, OB03G41260, OB10G10390, OB07G21040, OB06G17450, OB01G39640, OB03G42360, OB04G29040, OB12G22450, OB06G30410, OB05G21280, OB01G25270, OB07G21500, OB01G51610, OB02G44330, OB11G19620, OB06G14750, OB04G23250,
OB05G23970, OB03G43700, OB03G24200, OB03G26190, OB03G10280, OB10G10290, OB10G25590, OB03G28200, OB06G23320, OB01G15510, OB08G27050, OB07G14880, OB0047G10100, OB12G12970, OB10G22340, OB04G20970, OB02G11440, OB03G21960, OB02G42380, OB11G12060, OB10G23910, OB08G28210, OB06G35390, OB10G16300, OB01G18800,
OB03G27790, OB09G17390, OB01G19380, OB02G45410, OB03G42000, OB05G11130, OB02G42420, OB04G35550, OB07G28980, OB08G19670, OB01G54230, OB11G12300, OB08G12780, OB08G27870, OB05G30560, OB09G18460, OB07G27510, OB05G30880, OB07G26060, OB03G22080, OB12G24750, OB01G10340, OB11G14850, OB10G20590, OB02G17030,
OB12G12540, OB03G19800, OB02G12420, OB03G48790, OB01G10590, EPlOBRG00000000667, OB03G10550, OB05G22380, OB07G18110, OB09G21700, OB08G26630, OB05G31250, EFTS, OB04G36570, OB01G27750, OB12G19510, EPlOBRG00000000462, OB10G20100, OB09G22980, OB02G18030, OB02G36730, OB01G46200, OB02G23810, OB02G35210, OB03G32990,
OB11G19150, OB09G26890, OB04G30380, OB03G11360, OB03G27150, OB06G17810, OB08G15390, OB01G14490, OB05G19960, OB10G13050, OB08G27630, OB06G28130, OB05G16790, EPlOBRG00000001530, OB12G21760, OB04G20680, OB04G25850, OB02G21790, OB02G12260, OB12G25430, OB03G25810, OB07G24550, OB04G34740, OB04G17110, OB10G25880,
OB06G35040, OB01G43620, OB10G21890, OB07G16670, OB02G44620, OB07G27980, OB02G20450, OB01G41130, OB03G23280, OB02G25930, OB01G41150, OB04G17450, OB11G19900, OB06G22930, OB01G51730, OB02G20230, OB03G35380, OB06G15150, OB02G19340, OB01G36390, OB01G16880, OB07G17540, OB03G24060, OB08G30060, EPlOBRG00000001346,
OB03G14440, OB03G41170, OB06G16760, OB07G30970, OB04G36060, OB03G45460, OB02G39730, OB0116G10010, OB08G11080, OB08G25030, OB03G43210, OB05G24590, OB03G48400, OB03G45270, OB01G40420, OB08G20570, OB03G44690, OB06G31120, OB03G22510, OB04G19630, OB05G18220, OB06G12790, OB0040G10040, OB03G30460, OB10G23130,
OB06G34830, OB04G31990, OB02G20840, OB07G20230, OB02G14600, OB11G16380, OB01G36580, OB08G13560, OB05G21650, OB08G23120, OB09G18340, OB05G23670, OB08G11540, OB04G26860, OB01G10280, OB12G22770, OB02G30300, OB02G37110, OB01G37750, OB01G53550, OB04G23960, OB04G23610, OB01G31010, OB02G35280, OB02G40280,
OB05G10550, EPlOBRG00000002093, OB03G30310, OB01G23250, OB01G35190, OB03G28290, OB12G25550, OB_Ba0011H08.30, OB02G33790, OB10G25680, OB03G22070, OB08G17120, OB05G24990, OB08G15790, OB09G24880, OB08G29420, OB06G24810, OB06G30000, OB03G36580, OB12G25320, OB05G34610, OB05G26520, OB09G18080, OB08G28460, OB02G37960,
OB03G10190, OB05G26770, OB03G47280, OB02G26140, OB01G41910, OB02G43450, OB06G16120, OB12G17210, OB05G35590, OB01G41850, OB12G15690, OB04G10300, OB01G51530, OB01G32020, OB06G35600, OB03G47040, OB10G11680, OB12G23670, EPlOBRG00000000021, OB06G17380, OB12G17750, OB12G22070, OB05G16460, OB08G16320, OB07G10670,
OB09G19660, OB07G19720, OB03G28370, OB02G24540, OB02G21730, OB02G23860, OB02G40520, OB10G14530, OB06G31370, OB07G16620, OB09G19970, OB06G26130, OB08G27940, OB03G24650, OB03G39410, OB09G13450, OB03G42560, OB06G20550, OB02G22590, OB02G35190, OB12G14930, OB02G33200, OB09G18560, OB01G34390, OB11G26660,
OB05G10320, OB01G33560, OB09G10050, OB03G32840, OB02G44500, OB07G25600, OB01G45050, OB05G32420, OB10G14420, OB03G14480, OB03G19670, OB03G10260, OB01G19430, OB01G53100, OB01G18770, OB08G27970, OB02G37240, OB06G26400, OB01G36310, OB12G22570, OB04G36800, OB03G12670, OB01G19570, OB03G30150, OB08G22530,
EPlOBRG00000000919, OB02G18060, OB08G27660, OB09G14860, OB11G21390, EPlOBRG00000001568, OB12G26120, OB01G50090, OB0053G10020, OB07G13980, OB06G16210, OB06G17760, OB02G36230, OB12G10190, OB12G14240, OB09G15240, OB07G14370, OB10G20580, OB06G29250, OB04G22900, OB02G23850, OB05G29160, OB05G28790, OB10G24310, OB06G30590,
OB03G40260, OB06G27020, OB0072G10010, OB03G42840, OB11G23830, OB04G23350, OB07G24920, OB04G11960, OB12G22620, OB03G19000, OB03G17900, OB04G22090, OB03G31590, OB01G42040, OB12G20030, OB01G10360, OB06G16380, OB06G31710, OB03G43880, OB03G30580, OB06G30110, OB01G42930, OB08G31020, OB09G24640, OB03G39470,
OB01G35270, OB06G29460, OB01G45960, OB01G43530, OB09G25680, OB07G24880, OB03G42470, OB01G17130, OB05G23310, OB0116G10020, OB06G35230, OB07G21750, OB06G14410, OB03G27990, OB01G45250, OB12G17420, OB12G26590, OB03G44580, OB06G35200, OB12G24160, OB04G20730, OB02G26700, OB02G24000, OB01G29620, OB02G21170,
OB05G14770, OB01G43640, OB01G51320, OB11G13150, OB01G44400, OB02G13480, OB01G16430, OB07G29510, OB06G34920, OB02G36550, OB01G50840, OB04G37450, OB03G22410, OB05G15310, OB11G21170, OB02G19770, OB03G46870, OB05G25290, OB03G22400, OB04G24580, OB12G12090, OB07G24680, OB04G30580, OB02G20900, OB10G27020,
OB11G19720, OB01G49660, OB05G27150, OB01G14320, OB01G48400, OB03G46840, OB08G16160, OB05G28640, OB04G22510, OB06G12020, OB02G12570, OB08G31010, OB12G25310, OB06G35980, OB03G40280, OB03G37050, OB05G24230, OB03G33520, OB05G33310, OB04G27060, OB01G41140, OB10G21080, OB07G27500, EPlOBRG00000000059, OB02G10690,
OB04G22590, OB02G13190, OB03G35320, OB0055G10040, OB02G45140, OB01G16190, OB01G48090, OB10G10820, OB07G23030, OB04G11610, OB07G32830, OB06G22370, OB02G44280, OB09G24600, OB12G21090, OB06G12680, OB02G42430, OB01G34070, OB01G40360, OB03G13620, OB07G29620, OB01G35080, OB01G35290, OB03G44070, OB02G10570,
OB02G26680, OB04G29020, OB04G17820, OB07G24030, OB12G20130, OB01G51310, OB05G15820, OB08G30110, OB10G12360, OB12G13750, OB01G19910, OB01G45450, OB03G45160, OB11G15050, OB05G28270, OB06G33410, OB06G12090, OB05G25550, OB02G27750, OB09G25470, OB12G24040, OB06G35240, OB03G13810, OB11G27880, OB03G48410,
OB06G19770, OB03G43510, OB08G14180, OB07G25770, OB04G29380, OB12G25220, OB04G17930, OB01G35420, OB12G15710, OB07G29500, OB03G37030, OB03G41240, OB06G35260, OB03G21770, OB09G16430, OB02G42220, OB11G14610, OB02G36910, OB02G23090, OB05G13750, OB06G23840, OB05G23960, OB01G49840, OB03G45340, OB06G13130,
OB03G24190, OB04G22480, OB05G25940, OB03G46640, OB01G54320, OB07G24200, OB11G23110, OB04G18090, OB06G12540, OB08G16520, OB06G12330, OB11G23000, OB08G13670, OB10G18190, OB03G34650, OB03G21490, OB11G14860, OB07G24020, OB01G40570, OB06G22790, OB06G20870, OB05G32410, OB10G20950, OB08G30720, OB03G17260,
OB01G23190, OB09G26590, OB09G19800, OB10G20420, OB09G19520, OB05G19520, OB06G24260, OB06G26510, OB03G22690, OB06G19620, OB08G26200, OB07G12150, OB03G16750, OB05G17910, OB10G21630, OB04G24250, OB03G38030, OB09G25550, OB06G25320, OB09G19960, OB08G17850, OB04G35380, OB05G23240, OB08G13720, OB0123G10040,
OB02G26590, OB05G13070, OB07G12690, OB0054G10030, OB08G11970, OB02G13450, OB08G22360, OB0072G10020, OB01G37620, OB02G31270, OB04G24970, OB06G34010, OB05G14290, OB11G10540, OB01G13430, OB0040G10020, OB02G28590, OB03G14690, OB0047G10050, OB09G12240, OB09G21330, OB04G22910, OB04G28630, OB03G37290, OB06G10140,
OB02G30120, OB12G16790, OB04G17080, OB09G23600, OB06G16280, OB03G11680, OB01G31900, OB12G24880, OB06G26000, OB03G19810, OB01G18840, OB03G28630, OB01G53760, OB02G33350, OB07G11690, OB08G28440, OB06G10700

Targets with a motif in a conserved element (2517):
EPlOBRG00000000002, EPlOBRG00000000054, EPlOBRG00000000064, EPlOBRG00000000071, EPlOBRG00000000087, EPlOBRG00000000094, EPlOBRG00000000096, EPlOBRG00000000369, EPlOBRG00000000655, EPlOBRG00000000753, EPlOBRG00000000795, EPlOBRG00000000888, EPlOBRG00000000899, EPlOBRG00000001003, EPlOBRG00000001005, EPlOBRG00000001026, EPlOBRG00000001054, EPlOBRG00000001092, EPlOBRG00000001125, EPlOBRG00000001127, EPlOBRG00000001129, EPlOBRG00000001130, EPlOBRG00000001131, EPlOBRG00000001132, EPlOBRG00000001134,
EPlOBRG00000001136, EPlOBRG00000001137, EPlOBRG00000001138, EPlOBRG00000001144, EPlOBRG00000001147, EPlOBRG00000001149, EPlOBRG00000001150, EPlOBRG00000001152, EPlOBRG00000001153, EPlOBRG00000001154, EPlOBRG00000001155, EPlOBRG00000001156, EPlOBRG00000001162, EPlOBRG00000001163, EPlOBRG00000001171, EPlOBRG00000001172, EPlOBRG00000001185, EPlOBRG00000001279, EPlOBRG00000001296, EPlOBRG00000001314, EPlOBRG00000001336, EPlOBRG00000001375, EPlOBRG00000001428, EPlOBRG00000001479, EPlOBRG00000001553,
EPlOBRG00000001563, EPlOBRG00000001678, EPlOBRG00000001708, EPlOBRG00000001744, EPlOBRG00000001755, EPlOBRG00000001771, EPlOBRG00000001990, EPlOBRG00000002020, EPlOBRG00000002021, EPlOBRG00000002073, EPlOBRG00000002074, EPlOBRG00000002092, EPlOBRG00000002103, EPlOBRG00000002114, MED4, MENG, MLO, MOCS3, OB0037G10050, OB0039G10040, OB0041G10040, OB0042G10020, OB0042G10040, OB0047G10060, OB0047G10090,
OB0091G10010, OB0180G10020, OB01G10200, OB01G10260, OB01G10320, OB01G10520, OB01G10750, OB01G10820, OB01G10880, OB01G11230, OB01G11250, OB01G11270, OB01G11370, OB01G11560, OB01G11620, OB01G11660, OB01G11940, OB01G12080, OB01G12130, OB01G12460, OB01G12550, OB01G12850, OB01G12860, OB01G12900, OB01G13120,
OB01G13200, OB01G13360, OB01G13420, OB01G13470, OB01G13920, OB01G14040, OB01G14070, OB01G14200, OB01G14210, OB01G14470, OB01G14590, OB01G14680, OB01G14750, OB01G14830, OB01G14870, OB01G14880, OB01G14910, OB01G14930, OB01G15080, OB01G15210, OB01G15320, OB01G15470, OB01G15480, OB01G15620, OB01G15800,
OB01G15840, OB01G15890, OB01G16150, OB01G16360, OB01G16420, OB01G16500, OB01G16650, OB01G16790, OB01G16800, OB01G16830, OB01G16890, OB01G17020, OB01G17060, OB01G17160, OB01G17240, OB01G17550, OB01G17560, OB01G17750, OB01G17850, OB01G18000, OB01G18080, OB01G18090, OB01G18450, OB01G18530, OB01G18570,
OB01G18580, OB01G18870, OB01G19120, OB01G19130, OB01G19150, OB01G19250, OB01G19300, OB01G19320, OB01G19480, OB01G19600, OB01G19620, OB01G20050, OB01G20070, OB01G20140, OB01G20170, OB01G20360, OB01G20450, OB01G20480, OB01G20780, OB01G21300, OB01G21310, OB01G21330, OB01G21700, OB01G21760, OB01G21780,
OB01G22000, OB01G22030, OB01G22230, OB01G22370, OB01G22390, OB01G22640, OB01G22840, OB01G22900, OB01G22940, OB01G23090, OB01G23180, OB01G23470, OB01G23490, OB01G23550, OB01G23630, OB01G23650, OB01G23670, OB01G24350, OB01G24510, OB01G24620, OB01G25530, OB01G25660, OB01G25780, OB01G26180, OB01G26410,
OB01G26550, OB01G26590, OB01G26770, OB01G26790, OB01G26920, OB01G27270, OB01G27280, OB01G27350, OB01G27370, OB01G27790, OB01G28100, OB01G28190, OB01G28520, OB01G28670, OB01G28680, OB01G28810, OB01G28920, OB01G29100, OB01G29110, OB01G29260, OB01G29600, OB01G29900, OB01G29960, OB01G30320, OB01G30340,
OB01G30520, OB01G30540, OB01G30880, OB01G30900, OB01G30960, OB01G31190, OB01G31230, OB01G31240, OB01G31370, OB01G31550, OB01G31610, OB01G31820, OB01G31940, OB01G32040, OB01G32220, OB01G32290, OB01G32380, OB01G32390, OB01G32430, OB01G32510, OB01G32720, OB01G32850, OB01G32970, OB01G33030, OB01G33070,
OB01G33120, OB01G33290, OB01G33330, OB01G33340, OB01G33350, OB01G33390, OB01G33450, OB01G33580, OB01G33680, OB01G33720, OB01G33930, OB01G34030, OB01G34050, OB01G34240, OB01G34250, OB01G34430, OB01G34800, OB01G34840, OB01G34890, OB01G34960, OB01G35200, OB01G35220, OB01G35250, OB01G35280, OB01G35470,
OB01G35510, OB01G35520, OB01G35540, OB01G35620, OB01G35640, OB01G35720, OB01G35750, OB01G35760, OB01G36140, OB01G36250, OB01G36350, OB01G36460, OB01G36540, OB01G36940, OB01G36970, OB01G37020, OB01G37040, OB01G37070, OB01G37110, OB01G37250, OB01G37360, OB01G37390, OB01G37430, OB01G37480, OB01G37520,
OB01G37580, OB01G37720, OB01G38090, OB01G38520, OB01G38770, OB01G38810, OB01G38920, OB01G39030, OB01G39390, OB01G39440, OB01G39450, OB01G39490, OB01G39550, OB01G39560, OB01G39580, OB01G39600, OB01G39630, OB01G39740, OB01G39800, OB01G39870, OB01G39900, OB01G40030, OB01G40160, OB01G40170, OB01G40220,
OB01G40350, OB01G40750, OB01G40800, OB01G40830, OB01G40930, OB01G40990, OB01G41760, OB01G41810, OB01G41920, OB01G42190, OB01G42250, OB01G42260, OB01G42330, OB01G42430, OB01G42450, OB01G42520, OB01G42530, OB01G42550, OB01G42670, OB01G42730, OB01G42860, OB01G42940, OB01G42950, OB01G42970, OB01G43070,
OB01G43140, OB01G43160, OB01G43190, OB01G43200, OB01G43230, OB01G43270, OB01G43340, OB01G43390, OB01G43400, OB01G43410, OB01G43570, OB01G43690, OB01G43930, OB01G44020, OB01G44080, OB01G44120, OB01G44140, OB01G44260, OB01G44460, OB01G44600, OB01G44610, OB01G44620, OB01G44740, OB01G44760, OB01G44810,
OB01G44880, OB01G44890, OB01G44910, OB01G45080, OB01G45200, OB01G45220, OB01G45300, OB01G45460, OB01G45570, OB01G45600, OB01G45770, OB01G45870, OB01G46030, OB01G46090, OB01G46170, OB01G46240, OB01G46250, OB01G46280, OB01G46350, OB01G46500, OB01G46510, OB01G46550, OB01G46690, OB01G46730, OB01G46780,
OB01G46950, OB01G47120, OB01G47230, OB01G47300, OB01G47400, OB01G47410, OB01G47420, OB01G47560, OB01G47600, OB01G47620, OB01G47670, OB01G47680, OB01G47720, OB01G47760, OB01G47780, OB01G47870, OB01G47930, OB01G47970, OB01G48010, OB01G48070, OB01G48280, OB01G48530, OB01G48590, OB01G48680, OB01G49040,
OB01G49060, OB01G49270, OB01G49380, OB01G49480, OB01G49520, OB01G49530, OB01G49580, OB01G49870, OB01G50020, OB01G50080, OB01G50100, OB01G50120, OB01G50460, OB01G50610, OB01G50620, OB01G50650, OB01G50760, OB01G50910, OB01G50940, OB01G50950, OB01G51020, OB01G51120, OB01G51240, OB01G51390, OB01G51400,
OB01G51620, OB01G51650, OB01G51820, OB01G51990, OB01G52030, OB01G52160, OB01G52250, OB01G52290, OB01G52500, OB01G52610, OB01G52620, OB01G52900, OB01G52970, OB01G53000, OB01G53270, OB01G53280, OB01G53630, OB01G53640, OB01G53820, OB01G54330, OB01G54360, OB01G54560, OB01G54880, OB01G55000, OB01G55010,
OB01G55050, OB0208G10010, OB02G10030, OB02G10130, OB02G10150, OB02G10230, OB02G10420, OB02G10450, OB02G10770, OB02G10800, OB02G11060, OB02G11070, OB02G11160, OB02G11200, OB02G11370, OB02G11430, OB02G11560, OB02G11600, OB02G11710, OB02G11730, OB02G11750, OB02G11800, OB02G11870, OB02G11960, OB02G12010,
OB02G12280, OB02G12460, OB02G12480, OB02G12650, OB02G12670, OB02G12680, OB02G12800, OB02G12810, OB02G12950, OB02G13150, OB02G13760, OB02G13810, OB02G13870, OB02G14100, OB02G14170, OB02G14410, OB02G14650, OB02G14750, OB02G14810, OB02G14930, OB02G15660, OB02G15710, OB02G15850, OB02G15950, OB02G16110,
OB02G16130, OB02G16260, OB02G16290, OB02G16470, OB02G16660, OB02G16760, OB02G16790, OB02G16930, OB02G17040, OB02G17060, OB02G17080, OB02G17110, OB02G17260, OB02G17340, OB02G17410, OB02G17460, OB02G17530, OB02G17590, OB02G17880, OB02G17940, OB02G18180, OB02G18210, OB02G18310, OB02G18390, OB02G18910,
OB02G19000, OB02G19720, OB02G19940, OB02G20150, OB02G20160, OB02G20210, OB02G20650, OB02G20730, OB02G20760, OB02G20800, OB02G20860, OB02G21020, OB02G21060, OB02G21150, OB02G21220, OB02G21450, OB02G21810, OB02G22080, OB02G22170, OB02G22370, OB02G22720, OB02G22870, OB02G22890, OB02G22900, OB02G23130,
OB02G23320, OB02G23350, OB02G23400, OB02G23440, OB02G23500, OB02G23610, OB02G23640, OB02G24010, OB02G24030, OB02G24260, OB02G24470, OB02G24720, OB02G24940, OB02G25530, OB02G25540, OB02G25550, OB02G25620, OB02G25800, OB02G25820, OB02G26180, OB02G26190, OB02G26570, OB02G26770, OB02G26940, OB02G26950,
OB02G27240, OB02G27320, OB02G27410, OB02G27610, OB02G27690, OB02G27760, OB02G27800, OB02G27810, OB02G28000, OB02G28020, OB02G28050, OB02G28320, OB02G28390, OB02G28540, OB02G28630, OB02G28690, OB02G29030, OB02G29040, OB02G29050, OB02G29190, OB02G29240, OB02G29440, OB02G29890, OB02G29970, OB02G30040,
OB02G30100, OB02G30130, OB02G30240, OB02G30360, OB02G30590, OB02G30670, OB02G30950, OB02G31020, OB02G31160, OB02G31220, OB02G31300, OB02G31370, OB02G31520, OB02G31530, OB02G31580, OB02G31590, OB02G31690, OB02G31700, OB02G31990, OB02G32000, OB02G32030, OB02G32060, OB02G32400, OB02G32410, OB02G32820,
OB02G32940, OB02G32960, OB02G32970, OB02G33010, OB02G33020, OB02G33030, OB02G33040, OB02G33100, OB02G33170, OB02G33250, OB02G33470, OB02G33620, OB02G33640, OB02G33840, OB02G34150, OB02G34160, OB02G34230, OB02G34530, OB02G34630, OB02G34920, OB02G34950, OB02G34980, OB02G35260, OB02G35380, OB02G35410,
OB02G35650, OB02G35850, OB02G35860, OB02G36100, OB02G36120, OB02G36170, OB02G36190, OB02G36310, OB02G36370, OB02G36380, OB02G36410, OB02G36610, OB02G36740, OB02G37010, OB02G37040, OB02G37060, OB02G37070, OB02G37120, OB02G37210, OB02G37370, OB02G37390, OB02G37490, OB02G37510, OB02G37590, OB02G37640,
OB02G37700, OB02G37730, OB02G38240, OB02G38310, OB02G38370, OB02G38640, OB02G38850, OB02G39100, OB02G39190, OB02G39210, OB02G39410, OB02G39490, OB02G39500, OB02G39530, OB02G39550, OB02G39570, OB02G39620, OB02G39640, OB02G39760, OB02G39800, OB02G39810, OB02G39860, OB02G39880, OB02G39890, OB02G39920,
OB02G39930, OB02G40010, OB02G40080, OB02G40110, OB02G40120, OB02G40200, OB02G40290, OB02G40330, OB02G40410, OB02G40430, OB02G40450, OB02G40640, OB02G40830, OB02G40870, OB02G40970, OB02G41070, OB02G41360, OB02G41400, OB02G41530, OB02G41560, OB02G41780, OB02G42140, OB02G42340, OB02G42400, OB02G42550,
OB02G42590, OB02G42640, OB02G42680, OB02G42710, OB02G42790, OB02G42960, OB02G43190, OB02G43200, OB02G43250, OB02G43380, OB02G43430, OB02G43440, OB02G43460, OB02G43520, OB02G43620, OB02G43770, OB02G43780, OB02G43810, OB02G43840, OB02G43860, OB02G43890, OB02G43970, OB02G44150, OB02G44230, OB02G44360,
OB02G44570, OB02G44700, OB02G44740, OB02G44830, OB02G44940, OB02G45060, OB02G45070, OB02G45100, OB02G45120, OB02G45220, OB02G45300, OB03G10230, OB03G10240, OB03G10340, OB03G10370, OB03G10390, OB03G10410, OB03G10600, OB03G10620, OB03G10710, OB03G10790, OB03G10820, OB03G10850, OB03G10930, OB03G11010,
OB03G11140, OB03G11350, OB03G11370, OB03G11430, OB03G11530, OB03G11580, OB03G11760, OB03G11780, OB03G11790, OB03G11940, OB03G12060, OB03G12200, OB03G12240, OB03G12520, OB03G12540, OB03G12660, OB03G12810, OB03G12910, OB03G13070, OB03G13240, OB03G13290, OB03G13370, OB03G13470, OB03G13480, OB03G13510,
OB03G13540, OB03G13560, OB03G13740, OB03G13790, OB03G13950, OB03G14010, OB03G14060, OB03G14070, OB03G14080, OB03G14150, OB03G14170, OB03G14710, OB03G14810, OB03G14890, OB03G14910, OB03G14990, OB03G15170, OB03G15270, OB03G15350, OB03G15380, OB03G15390, OB03G15660, OB03G15680, OB03G15700, OB03G15730,
OB03G15790, OB03G15820, OB03G15870, OB03G15940, OB03G15950, OB03G16040, OB03G16240, OB03G16280, OB03G16340, OB03G16430, OB03G16440, OB03G16510, OB03G16560, OB03G16650, OB03G16740, OB03G16790, OB03G16810, OB03G17230, OB03G17310, OB03G17330, OB03G17480, OB03G17770, OB03G17890, OB03G18270, OB03G18320,
OB03G18470, OB03G18660, OB03G18700, OB03G18710, OB03G18840, OB03G18870, OB03G19020, OB03G19100, OB03G19110, OB03G19120, OB03G19220, OB03G19350, OB03G19450, OB03G19480, OB03G19520, OB03G19590, OB03G19790, OB03G19950, OB03G20090, OB03G20250, OB03G20280, OB03G20300, OB03G20580, OB03G20590, OB03G20620

Regulon: OB02G10980 targets
